Cellular respiration > oxidative phosphorylation > ATP synthase complex
Glycine max, MapMan bin assignment (MapMan store resource 533)

Identifier: 2.4.6
Parent bin: Cellular respiration > oxidative phosphorylation
Child terms with annotated genes: Cellular respiration > oxidative phosphorylation > ATP synthase complex > membrane MF0 subcomplex (26); Cellular respiration > oxidative phosphorylation > ATP synthase complex > peripheral MF1 subcomplex (13); Cellular respiration > oxidative phosphorylation > ATP synthase complex > assembly (6); Cellular respiration > oxidative phosphorylation > ATP synthase complex > regulation (2)

Cellular respiration > oxidative phosphorylation > ATP synthase complex > membrane MF0 subcomplex (26):
- LOC100787656 (probable ATP synthase 24 kDa subunit, mitochondrial)
- afr34310.1
- LOC100306184 (uncharacterized LOC100306184)
- glyma.13g297000
- glyma.03g054700
- afr34305.1
- LOC100816387 (uncharacterized LOC100816387)
- LOC100527402 (uncharacterized LOC100527402)
- LOC100791332 (uncharacterized LOC100791332)
- LOC100784597 (uncharacterized LOC100784597)
- LOC100527703 (uncharacterized LOC100527703)
- LOC100500032 (uncharacterized LOC100500032)
- LOC100306502 (uncharacterized LOC100306502)
- LOC100306247 (ATP synthase-like protein)
- afr34325.1
- afr34328.1
- LOC100499783 (uncharacterized LOC100499783)
- LOC121173861 (ATP synthase protein MI25)
- LOC100778481 (uncharacterized LOC100778481)
- LOC100500400 (hypothetical protein)
- glyma.09g198100
- glyma.04g145900
- LOC100306205 (uncharacterized LOC100306205)
- LOC102668668 (probable ATP synthase 24 kDa subunit, mitochondrial)
- LOC100811840 (probable ATP synthase 24 kDa subunit, mitochondrial)
- afr34329.1

Cellular respiration > oxidative phosphorylation > ATP synthase complex > peripheral MF1 subcomplex (13):
afr34317.1, afr34321.1, afr34327.1, LOC100306025, LOC100499703, LOC100499796, LOC100780778, LOC100789705, LOC100790402, LOC100790990, LOC100797948, LOC100799603, LOC100813657

Cellular respiration > oxidative phosphorylation > ATP synthase complex > assembly (6):
- LOC100793428 (uncharacterized LOC100793428)
- glyma.04g173800
- LOC102668029 (uncharacterized LOC102668029)
- LOC100796099 (ATP synthase mitochondrial F1 complex assembly factor 2)
- LOC100306526 (uncharacterized LOC100306526)
- glyma.19g080700

Cellular respiration > oxidative phosphorylation > ATP synthase complex > regulation (2):
LOC100306658, LOC100777927
